Carbohydrate-active enzymes of one genome, by CAZy family (locus or protein name [GenBank protein]).
Glycoside Hydrolases (GH) in 25 proteins; GlycosylTransferases (GT) in 14 proteins; Polysaccharide Lyases (PL) in 2 proteins; Carbohydrate Esterases (CE) in 2 proteins; Carbohydrate-Binding Modules (CBM) in 5 proteins

GH1
  DZY54_06885 [QBB57939.1]
  DZY54_03880 [QBB57381.1]
  DZY54_07985 (LacG) [QBB58139.1]
  DZY54_02795 [QBB57181.1]
GH2
  DZY54_02835 [QBB57188.1]
GH13
  DZY54_08705 (TreC) [QBB58270.1]
  DZY54_08210 [QBB58181.1]
GH13+CBM20
  DZY54_03975 [QBB57400.1]
GH18
  DZY54_01870 [QBB57023.1]
GH23
  DZY54_04985 [QBB57591.1]
GH25
  DZY54_06785 [QBB57919.1]
  DZY54_04360 [QBB57472.1]
GH32
  DZY54_01860 [QBB57021.1]
GH38
  DZY54_02775 [QBB57177.1]
GH73
  DZY54_05955 [QBB57768.1]
  DZY54_02050 [QBB57058.1]
  DZY54_05960 [QBB57769.1]
GH77
  DZY54_04020 (MalQ) [QBB57409.1]
GH84
  DZY54_02790 [QBB57180.1]
GH88
  DZY54_06680 [QBB57900.1]
GH125
  DZY54_02780 [QBB57178.1]
GH170
  DZY54_03885 [QBB57382.1]
GHnc
  DZY54_09110 [QBB58347.1]
GT2
  DZY54_06230 [QBB57821.1]
  DZY54_07115 [QBB57983.1]
  DZY54_06245 [QBB57824.1]
  DZY54_06260 [QBB57826.1]
GT4
  DZY54_06265 [QBB57827.1]
  DZY54_07085 [QBB57977.1]
  DZY54_07090 [QBB57978.1]
GT28
  DZY54_03270 [QBB57267.1]
GT35
  DZY54_04025 (GlgP) [QBB57410.1]
GT51
  DZY54_08560 [QBB58244.1]
  DZY54_00640 [QBB56809.1]
  DZY54_02520 [QBB57141.1]
GT81
  DZY54_06980 [QBB57956.1]
GT119
  DZY54_06755 [QBB57914.1]
PL8
  DZY54_05500 [QBB57685.1]
PL12
  DZY54_06700 [QBB57904.1]
CE4
  DZY54_03650 [QBB57338.1]
CE9
  DZY54_02350 (NagA) [QBB57112.1]
CBM34+GH13
  DZY54_03970 [QBB57399.1]
CBM41+CBM41+CBM48+GH13
  DZY54_08200 [QBB58179.1]
CBM50
  DZY54_07290 [QBB58015.1]

Name of this entry: Streptococcus pyogenes MGAS29064.